Organism: Carica papaya
Source: MapMan bin assignment (PLAZA 5.0)

Genes assigned to this bin (2):
- Cpa.g.sc370.4
- Cpa.g.sc48.194

MapMan bin: RNA processing > organelle machinery > ribonuclease activities > endoribonuclease (CSP41)
Identifier: 16.11.1.5
Parent bin: RNA processing > organelle machinery > ribonuclease activities
